Organism: Solimicrobium silvestre. Proteins placed by automatic annotation (unreviewed entries).

Sub-pathway: iminoaspartate from L-aspartate (oxidase route)
Step 1 of 1: L-aspartate oxidase (EC 1.4.3.16). Genes: S2091_4083 (A0A2S9GU03)
  L-aspartate + O2 = iminosuccinate + H2O2 [RHEA:25876]

Sub-pathway: quinolinate from L-kynurenine
Step 2 of 3: kynureninase (EC 3.7.1.3). Genes: kynU (S2091_4403, A0A2S9GT67)
  3-hydroxy-L-kynurenine + H2O = 3-hydroxyanthranilate + L-alanine + H(+) [RHEA:25143]
  L-kynurenine + H2O = anthranilate + L-alanine + H(+) [RHEA:16813]

Sub-pathway: quinolinate from iminoaspartate
Step 1 of 1: quinolinate synthase (EC 2.5.1.72). Genes: nadA (S2091_3001, A0A2S9GX93)
  iminosuccinate + dihydroxyacetone phosphate = quinolinate + phosphate + 2 H2O + H(+) [RHEA:25888]

Sub-pathway: nicotinate D-ribonucleotide from quinolinate
Step 1 of 1: nicotinate-nucleotide diphosphorylase (carboxylating) (EC 2.4.2.19). Genes: S2091_3000 (A0A2S9GXA7)
  nicotinate beta-D-ribonucleotide + CO2 + diphosphate = quinolinate + 5-phospho-alpha-D-ribose 1-diphosphate + 2 H(+) [RHEA:12733]

Sub-pathway: deamido-NAD(+) from nicotinate D-ribonucleotide
Step 1 of 1: nicotinate-nucleotide adenylyltransferase (EC 2.7.7.18). Genes: nadD (S2091_2551, A0A2S9GYN0)
  nicotinate beta-D-ribonucleotide + ATP + H(+) = deamido-NAD(+) + diphosphate [RHEA:22860]

Sub-pathway: NAD(+) from deamido-NAD(+) (L-Gln route)
Step 1 of 1: NAD(+) synthase (glutamine-hydrolyzing) (EC 6.3.5.1). Genes: nadE (S2091_4059, A0A2S9GU89)
  deamido-NAD(+) + L-glutamine + ATP + H2O = L-glutamate + AMP + diphosphate + NAD(+) + H(+) [RHEA:24384]

Pathway: NAD(+) biosynthesis (cofactor biosynthesis) in Solimicrobium silvestre.
